Organism: Ruminiclostridium papyrosolvens DSM 2782. Proteins placed by automatic annotation (unreviewed entries).

Member: aldose 1-epimerase (EC 5.1.3.3). Genes: Cpap_3627 (F1T9L3)
  alpha-D-glucose = beta-D-glucose [RHEA:10264]

Pathway: hexose metabolism (carbohydrate metabolism) in Ruminiclostridium papyrosolvens DSM 2782.
